Organism: Halohasta litchfieldiae. Proteins placed by automatic annotation (unreviewed entries).

Sub-pathway: L-tryptophan from chorismate
Step 1 of 5: anthranilate synthase (EC 4.1.3.27). Genes: SAMN05444271_10747 (A0A1H6T542), trpE (SAMN05444271_10795, A0A1H6T7Q9)
  chorismate + L-glutamine = anthranilate + pyruvate + L-glutamate + H(+) [RHEA:21732]
Step 2 of 5: anthranilate phosphoribosyltransferase (EC 2.4.2.18). Genes: trpD (SAMN05444271_10793, A0A1H6T7H7)
  N-(5-phospho-beta-D-ribosyl)anthranilate + diphosphate = 5-phospho-alpha-D-ribose 1-diphosphate + anthranilate [RHEA:11768]
Step 3 of 5: phosphoribosylanthranilate isomerase (EC 5.3.1.24). Genes: trpF (SAMN05444271_10794, A0A1H6TJT1)
  N-(5-phospho-beta-D-ribosyl)anthranilate = 1-(2-carboxyphenylamino)-1-deoxy-D-ribulose 5-phosphate [RHEA:21540]
Step 4 of 5: indole-3-glycerol-phosphate synthase (EC 4.1.1.48). Genes: trpC (SAMN05444271_11167, A0A1H6UEX0)
  1-(2-carboxyphenylamino)-1-deoxy-D-ribulose 5-phosphate + H(+) = (1S,2R)-1-C-(indol-3-yl)glycerol 3-phosphate + CO2 + H2O [RHEA:23476]
Step 5 of 5: tryptophan synthase (EC 4.2.1.20). Genes: trpA (SAMN05444271_11169, A0A1H6UF07), trpB (SAMN05444271_11168, A0A1H6UJM9)
  (1S,2R)-1-C-(indol-3-yl)glycerol 3-phosphate + L-serine = D-glyceraldehyde 3-phosphate + L-tryptophan + H2O [RHEA:10532]

Not placed at a step:
Member: isochorismate synthase (EC 5.4.4.2). Genes: SAMN05444271_14319 (A0A1H6Y159)
  chorismate = isochorismate [RHEA:18985]

Pathway: L-tryptophan biosynthesis (amino-acid biosynthesis) in Halohasta litchfieldiae.
